Organism: Treponema porcinum. Proteins placed by automatic annotation (unreviewed entries).

Member: glycerol-3-phosphate dehydrogenase [NAD(P)(+)] (EC 1.1.1.94); glycerol-3-phosphate dehydrogenase (NAD(+)) (EC 1.1.1.8). Genes: gpsA (SAMN02745149_01691, A0A1T4LRH9)
  sn-glycerol 3-phosphate + NAD(+) = dihydroxyacetone phosphate + NADH + H(+) [RHEA:11092]
  sn-glycerol 3-phosphate + NADP(+) = dihydroxyacetone phosphate + NADPH + H(+) [RHEA:11096]

Pathway: glycerophospholipid metabolism (membrane lipid metabolism) in Treponema porcinum.
